Organism: Chlamydomonas reinhardtii
Source: MapMan bin assignment (PLAZA 5.0)

Genes assigned to this bin (1):
- CHLRE_08g381900v5 (uncharacterized protein)

MapMan bin: Protein homeostasis > ubiquitin-proteasome system > ubiquitin-fold protein conjugation > ubiquitin conjugation (ubiquitylation) > ubiquitin-ligase E3 activities > RING-domain E3 ligase activities > E3 ubiquitin ligase (FLY)
Identifier: 19.2.2.1.4.3.8
Parent bin: Protein homeostasis > ubiquitin-proteasome system > ubiquitin-fold protein conjugation > ubiquitin conjugation (ubiquitylation) > ubiquitin-ligase E3 activities > RING-domain E3 ligase activities
